One subsystem of EMBL GEMs Methylobacter marinus A45, a genome-scale metabolic model of Methylobacter marinus A45: 6 reactions and 5 genes.
The model file names no subsystems; reactions are grouped by the subsystem or pathway that their identifiers have in BiGG, VMH, KEGG or MetaCyc, so a group may be only a fragment of its pathway.

- H2O + NAD+ + Propanal -> 2 H+ + NADH + Propionate (n-C3:0) in the cytosol. Aldehyde dehydrogenase  propanal  NAD, encoded by WP_027147541.1.
- L-Arabinose + H+ + NADPH <-> NADP+ + L Arabinitol in the cytosol. Arabinose reductase (EC 1.1.1.2, 1.1.1.21), encoded by WP_020158554.1.
- 2 Glyoxylate + H+ -> CO2 + 2 Hydroxy 3 oxopropanoate in the cytosol. Glyoxalate carboligase (EC 4.1.1.47), encoded by WP_020158310.1.
- (R)-Glycerate + NAD+ <-> H+ + NADH + 2 Hydroxy 3 oxopropanoate in the cytosol. 2 hydroxy 3 oxopropionate reductase  NAD (EC 1.1.1, 1.1.1.60), encoded by WP_020159274.1.
- 2-Methylcitrate <-> Methylisocitrate in the cytosol. Methyl cis aconitase, no gene assigned.
- Beta D glucose 6 phosphate <-> Beta D Glucose 1 phosphate in the cytosol. B phosphoglucomutase (EC 5.4.2.6), encoded by WP_020161319.1.

Subsystem: Carbohydrates and related molecules